# alpha-Linolenic acid metabolism - Mycobacterium kokjensenii
KEGG pathway mkk00592
Organism: Mycobacterium kokjensenii (Prokaryotes > Bacteria > Actinomycetota > Mycolicibacter)
Projected from a reference pathway through KEGG orthologs, so not all of it need apply to this organism.
Only part of this genome's gene assignments is listed here.
Class: Metabolism > Lipid metabolism

Reactions
  3-Oxo-OPC8-CoA => OPC6-CoA. OPC6-CoA + Acetyl-CoA <=> CoA + 3-Oxo-OPC8-CoA (R07891, EC 2.3.1.16). Catalysed by acetyl-CoA acyltransferase: MU0083_002377.
  3-Oxo-OPC6-CoA => OPC4-CoA. OPC4-CoA + Acetyl-CoA <=> CoA + 3-Oxo-OPC6-CoA (R07895, EC 2.3.1.16). Catalysed by acetyl-CoA acyltransferase: MU0083_002377.
  3-Oxo-OPC4-CoA => (+)-7-Isojasmonic acid CoA. (+)-7-Isojasmonic acid CoA + Acetyl-CoA <=> CoA + 3-Oxo-OPC4-CoA (R07899, EC 2.3.1.16). Catalysed by acetyl-CoA acyltransferase: MU0083_002377.
